Organism: Aquilegia oxysepala
Source: MapMan bin assignment (PLAZA 5.0)

Component ARP4 (2):
Aqoxy2G03970 Aqoxy5G04178

Component YAF9 (1):
Aqoxy5G01438

Recruitment factor component SWC4 (2):
Aqoxy2G00845, Aqoxy4G02480

MapMan bin: Chromatin organisation > nucleosome remodeling > SWR1 chromatin remodeling complex > SWR1/NuA4-complexes shared module
Identifier: 12.4.4.7
Parent bin: Chromatin organisation > nucleosome remodeling > SWR1 chromatin remodeling complex
Child terms with annotated genes: Chromatin organisation > nucleosome remodeling > SWR1 chromatin remodeling complex > SWR1/NuA4-complexes shared module > component ARP4 (2); Chromatin organisation > nucleosome remodeling > SWR1 chromatin remodeling complex > SWR1/NuA4-complexes shared module > component YAF9 (1); Chromatin organisation > nucleosome remodeling > SWR1 chromatin remodeling complex > SWR1/NuA4-complexes shared module > recruitment factor component SWC4 (2)
